Glycolysis in Lentzea waywayandensis

Class: Carbohydrate degradation. Proteins placed by automatic annotation (unreviewed entries).

Sub-pathway: D-glyceraldehyde 3-phosphate and glycerone phosphate from D-glucose
Step 2 of 4: glucose-6-phosphate isomerase (EC 5.3.1.9). Genes: pgi (SAMN04488564_108344, A0A1I6F612)
  alpha-D-glucose 6-phosphate = beta-D-fructose 6-phosphate [RHEA:11816]
Step 3 of 4: diphosphate--fructose-6-phosphate 1-phosphotransferase (EC 2.7.1.90). Genes: pfp (SAMN04488564_107186, A0A1I6F1M8)
  beta-D-fructose 6-phosphate + diphosphate = beta-D-fructose 1,6-bisphosphate + phosphate + H(+) [RHEA:13613]
Step 4 of 4: fructose-bisphosphate aldolase (EC 4.1.2.13). Genes: SAMN04488564_104762 (A0A1I6ELE9)
  beta-D-fructose 1,6-bisphosphate = D-glyceraldehyde 3-phosphate + dihydroxyacetone phosphate [RHEA:14729]

Sub-pathway: D-glyceraldehyde 3-phosphate from glycerone phosphate
Step 1 of 1: triose-phosphate isomerase (EC 5.3.1.1). Genes: tpiA (SAMN04488564_108325, A0A1I6F617)
  D-glyceraldehyde 3-phosphate = dihydroxyacetone phosphate [RHEA:18585]

Sub-pathway: pyruvate from D-glyceraldehyde 3-phosphate
Step 2 of 5: phosphoglycerate kinase (EC 2.7.2.3). Genes: pgk (SAMN04488564_108324, A0A1I6F5U9)
  (2R)-3-phosphoglycerate + ATP = (2R)-3-phospho-glyceroyl phosphate + ADP [RHEA:14801]
Step 3 of 5: phosphoglycerate mutase (2,3-diphosphoglycerate-dependent) (EC 5.4.2.11); phosphoglycerate mutase (2,3-diphosphoglycerate-independent) (EC 5.4.2.12). Genes: gpmA (SAMN04488564_11977, A0A1I6FHL2)
  (2R)-2-phosphoglycerate = (2R)-3-phosphoglycerate [RHEA:15901]
Step 4 of 5: phosphopyruvate hydratase (EC 4.2.1.11). Genes: eno (SAMN04488564_110344, A0A1I6FAY1)
  (2R)-2-phosphoglycerate = phosphoenolpyruvate + H2O [RHEA:10164]
Step 5 of 5: pyruvate kinase (EC 2.7.1.40). Genes: SAMN04488564_105326 (A0A1I6ESK6)
  pyruvate + ATP = phosphoenolpyruvate + ADP + H(+) [RHEA:18157]
